Mismatch repair - Kineobactrum salinum
KEGG pathway kim03430
Organism: Kineobactrum salinum (Prokaryotes > Bacteria > other Gammaproteobacteria > Kineobactrum)
Projected from a reference pathway through KEGG orthologs, so not all of it need apply to this organism.
Class: Genetic Information Processing > Replication and repair

[Genes]
- mutL (G3T16_12300): DNA mismatch repair endonuclease MutL [K03572]
- uvrD (G3T16_09355): DNA helicase II [K03657; EC 5.6.2.4]
- sbcB (G3T16_13895): exodeoxyribonuclease I [K01141; EC 3.1.11.1]
- G3T16_12780: exodeoxyribonuclease VII small subunit [K03602; EC 3.1.11.6]
- recJ (G3T16_17160): single-stranded-DNA-specific exonuclease RecJ [K07462; EC 3.1.-.-]
- dnaE (G3T16_16155): DNA polymerase III subunit alpha [K02337; EC 2.7.7.7]
- dnaN (G3T16_09540): DNA polymerase III subunit beta [K02338; EC 2.7.7.7]
- dnaX (G3T16_19965): DNA polymerase III subunit gamma/tau [K02343; EC 2.7.7.7]
- G3T16_04810: DNA polymerase III subunit delta [K02340; EC 2.7.7.7]
- holB (G3T16_20520): DNA polymerase III subunit delta' [K02341; EC 2.7.7.7]
- G3T16_16355: 3'-5' exonuclease [K02342; EC 2.7.7.7]
- dnaQ (G3T16_20670): DNA polymerase III subunit epsilon [K02342; EC 2.7.7.7]
- G3T16_16545: DNA polymerase III subunit chi [K02339; EC 2.7.7.7]
- ligA (G3T16_02265): NAD-dependent DNA ligase LigA [K01972; EC 6.5.1.2]
